# ZDHHC12
Organism: Homo sapiens
Evidence: text mining, prediction, high-throughput screens or automatic expansion of pathway diagrams; not curated as such by hand
Identifier: Q96GR4
Protein name: Palmitoyltransferase ZDHHC12

Text-mined or predicted regulation:
Transcription factors without a cited paper, each regulates transcription of ZDHHC12: E2F1 [ARACNe-GTEx, PAZAR, DoRothEA confidence D]; E2F4, EGR1, ETS1, FOS, STAT1, TFAP2C [PAZAR, DoRothEA confidence D]

Intercellular roles and location: intracellular, transmembrane